Malonyl-CoA biosynthesis in Vibrio cholerae O1 biovar El Tor str. N16961

Class: Lipid metabolism. Proteins placed by automatic annotation (unreviewed entries).

Sub-pathway: malonyl-CoA from acetyl-CoA
Step 1 of 1: biotin carboxylase (EC 6.3.4.14). Genes: VC_0295 (Q9KV62)
  N(6)-biotinyl-L-lysyl-[protein] + hydrogencarbonate + ATP = N(6)-carboxybiotinyl-L-lysyl-[protein] + ADP + phosphate + H(+) [RHEA:13501]
